# Secondary metabolism > phenolics > p-coumaroyl-CoA biosynthesis > phenylalanine ammonia lyase activity > substrate adaptor of regulatory SCF ubiquitin ligase (SAGL1)

Organism: Zostera marina
Source: MapMan bin assignment (PLAZA 5.0)

Genes assigned to this bin (2):
- Zosma01g07760
- Zosma05g22940

Identifier: 9.2.1.1.3
Parent bin: Secondary metabolism > phenolics > p-coumaroyl-CoA biosynthesis > phenylalanine ammonia lyase activity
